Pathway: Alanine, aspartate and glutamate metabolism - Mycobacterium simiae
KEGG pathway msim00250
Organism: Mycobacterium simiae (Prokaryotes > Bacteria > Actinomycetota > Mycobacterium)
The steps and any description are KEGG's general ones. This genome's genes are matched to them by orthology.
Class: Metabolism > Amino acid metabolism

[GABA (gamma-Aminobutyrate) shunt (module M00027, complete in this genome)]
(1) L-Glutamate => 4-Aminobutanoate. L-Glutamate <=> 4-Aminobutanoate + CO2 (R00261, EC 4.1.1.15). Catalysed by glutamate decarboxylase: gadB (MSIM_14910).
(2) 4-Aminobutanoate <=> Succinate semialdehyde. 4-Aminobutanoate + 2-Oxoglutarate <=> Succinate semialdehyde + L-Glutamate (R01648, EC 2.6.1.19). Catalysed by 4-aminobutyrate aminotransferase / (S)-3-amino-2-methylpropionate transaminase / 5-aminovalerate transaminase: gabT (MSIM_03910).
(3) Succinate semialdehyde => Succinate. Succinate semialdehyde + NAD+ + H2O <=> Succinate + NADH + H+ (R00713, EC 1.2.1.16). Catalysed by succinate-semialdehyde dehydrogenase / glutarate-semialdehyde dehydrogenase: gabD1 (MSIM_20400). Alternatively: Succinate semialdehyde + NADP+ + H2O <=> Succinate + NADPH + H+ (R00714, EC 1.2.1.16, 1.2.1.79). Catalysed by succinate-semialdehyde dehydrogenase / glutarate-semialdehyde dehydrogenase: gabD1.

[Further reactions]
L-Glutamate <=> Ammonia + 2-Oxoglutarate. L-Glutamate + NAD+ + H2O <=> 2-Oxoglutarate + Ammonia + NADH + H+ (R00243, EC 1.4.1.2). Catalysed by glutamate dehydrogenase: gdh (MSIM_41520).
L-Glutamate <=> Ammonia + 2-Oxoglutarate. L-Glutamate + NADP+ + H2O <=> 2-Oxoglutarate + Ammonia + NADPH + H+ (R00248, EC 1.4.1.13). Catalysed by glutamate synthase (NADPH) large chain: gltB (MSIM_25450); glutamate synthase (NADPH) small chain: gltD (MSIM_25460).
L-Glutamine + 2-Oxoglutarate => L-Glutamate. 2 L-Glutamate + NADP+ <=> L-Glutamine + 2-Oxoglutarate + NADPH + H+ (R00114, EC 1.4.1.13). Catalysed by glutamate synthase (NADPH) large chain: gltB; glutamate synthase (NADPH) small chain: gltD.
L-Glutamate => L-Glutamine. ATP + L-Glutamate + Ammonia <=> ADP + Orthophosphate + L-Glutamine (R00253, EC 6.3.1.2). Catalysed by glutamine synthetase: glnT (MSIM_28420), glnA2 (MSIM_45490), glnA1 (MSIM_45600), glnA3 (MSIM_51050), MSIM_51550, glnN (MSIM_53180).
L-Glutamine => Ammonia + L-Glutamate. L-Glutamine + H2O <=> L-Glutamate + Ammonia (R00256, EC 3.5.1.2, 6.3.5.5). Catalysed by carbamoyl-phosphate synthase large subunit: carB (MSIM_02920); carbamoyl-phosphate synthase small subunit: carA (MSIM_02930); phosphoribosylformylglycinamidine synthase subunit PurQ / glutaminase: purQ (MSIM_30590).
L-Glutamine => Carbamoyl phosphate. 2 ATP + L-Glutamine + HCO3- + H2O <=> 2 ADP + Orthophosphate + L-Glutamate + Carbamoyl phosphate (R00575, EC 6.3.5.5). Catalysed by carbamoyl-phosphate synthase large subunit: carB; carbamoyl-phosphate synthase small subunit: carA.
L-Glutamine => D-Glucosamine 6-phosphate. L-Glutamine + D-Fructose 6-phosphate <=> L-Glutamate + D-Glucosamine 6-phosphate (R00768, EC 2.6.1.16). Catalysed by glutamine---fructose-6-phosphate transaminase (isomerizing): glmS (MSIM_14990), MSIM_33470.
L-Glutamine => 5-Phosphoribosylamine. 5-Phosphoribosylamine + Diphosphate + L-Glutamate <=> L-Glutamine + 5-Phospho-alpha-D-ribose 1-diphosphate + H2O (R01072, EC 2.4.2.14). Catalysed by amidophosphoribosyltransferase: purF (MSIM_30870).
(S)-1-Pyrroline-5-carboxylate <=> L-Glutamate. (S)-1-Pyrroline-5-carboxylate + NAD+ + 2 H2O <=> L-Glutamate + NADH + H+ (R00707, EC 1.2.1.88). Catalysed by 1-pyrroline-5-carboxylate dehydrogenase: rocA (MSIM_38400).
(S)-1-Pyrroline-5-carboxylate <=> L-Glutamate. (S)-1-Pyrroline-5-carboxylate + NADP+ + 2 H2O <=> L-Glutamate + NADPH + H+ (R00708, EC 1.2.1.88). Catalysed by 1-pyrroline-5-carboxylate dehydrogenase: rocA.
L-Alanine <=> Pyruvate. L-Alanine + 2-Oxoglutarate <=> Pyruvate + L-Glutamate (R00258, EC 2.6.1.2). Catalysed by alanine-synthesizing transaminase: aspC (MSIM_19330).
Pyruvate => L-Alanine. L-Alanine + NAD+ + H2O <=> Pyruvate + Ammonia + NADH + H+ (R00396, EC 1.4.1.1). Catalysed by alanine dehydrogenase: ald (MSIM_05850).
L-Aspartate => Oxaloacetate. L-Aspartate + H2O + Oxygen <=> Oxaloacetate + Ammonia + Hydrogen peroxide (R00357, EC 1.4.3.16). Catalysed by L-aspartate oxidase: nadB (MSIM_01040).
L-Asparagine => L-Aspartate. L-Asparagine + H2O <=> L-Aspartate + Ammonia (R00485, EC 3.5.1.1). Catalysed by L-asparaginase: ansA (MSIM_01440).
L-Aspartate <=> L-Asparagine. ATP + L-Aspartate + L-Glutamine + H2O <=> AMP + Diphosphate + L-Asparagine + L-Glutamate (R00578, EC 6.3.5.4). Catalysed by asparagine synthase (glutamine-hydrolysing): asnB_1 (MSIM_44110), asnB_2 (MSIM_45830).
L-Aspartate => N6-(1,2-Dicarboxyethyl)-AMP. GTP + IMP + L-Aspartate <=> GDP + Orthophosphate + N6-(1,2-Dicarboxyethyl)-AMP (R01135, EC 6.3.4.4). Catalysed by adenylosuccinate synthase: purA (MSIM_18820).
N6-(1,2-Dicarboxyethyl)-AMP => Fumarate. N6-(1,2-Dicarboxyethyl)-AMP <=> Fumarate + AMP (R01083, EC 4.3.2.2). Catalysed by adenylosuccinate lyase: purB (MSIM_30450).
L-Aspartate => N-Carbamoyl-L-aspartate. Carbamoyl phosphate + L-Aspartate <=> Orthophosphate + N-Carbamoyl-L-aspartate (R01397, EC 2.1.3.2). Catalysed by aspartate carbamoyltransferase catalytic subunit: pyrB (MSIM_02960).
L-Aspartate => N-(L-Arginino)succinate. ATP + L-Citrulline + L-Aspartate <=> AMP + Diphosphate + N-(L-Arginino)succinate (R01954, EC 6.3.4.5). Catalysed by argininosuccinate synthase: argG (MSIM_00220).
N-(L-Arginino)succinate => Fumarate. N-(L-Arginino)succinate <=> Fumarate + L-Arginine (R01086, EC 4.3.2.1). Catalysed by argininosuccinate lyase: argH (MSIM_00210).

[Compounds on the reference map, across all species]
Ammonia; Pyruvate; L-Glutamate; 2-Oxoglutarate; Oxaloacetate; L-Alanine; Succinate; L-Aspartate; L-Glutamine; Fumarate; L-Asparagine; Citrate; Carbamoyl phosphate; Succinate semialdehyde; 4-Aminobutanoate; D-Glucosamine 6-phosphate; D-Aspartate; N-Carbamoyl-L-aspartate; 2-Oxoglutaramate; N-Acetyl-L-aspartate; 2-Oxosuccinamate; 5-Phosphoribosylamine; N-(L-Arginino)succinate; N6-(1,2-Dicarboxyethyl)-AMP; (S)-1-Pyrroline-5-carboxylate; N-Acetylaspartylglutamate; beta-Citryl-L-glutamate; N-Acetylaspartylglutamylglutamate

[Modules complete in this genome]
GABA (gamma-Aminobutyrate) shunt (M00027)

[Related pathways]
Glycolysis / Gluconeogenesis; Citrate cycle (TCA cycle); Arginine biosynthesis; Purine metabolism; Pyrimidine metabolism; Glycine, serine and threonine metabolism; Monobactam biosynthesis; Lysine biosynthesis; Arginine and proline metabolism; Histidine metabolism; beta-Alanine metabolism; Cyanoamino acid metabolism; D-Amino acid metabolism; Glutathione metabolism; Amino sugar and nucleotide sugar metabolism; Pyruvate metabolism; Glyoxylate and dicarboxylate metabolism; Butanoate metabolism; C5-Branched dibasic acid metabolism; Nicotinate and nicotinamide metabolism; Pantothenate and CoA biosynthesis; Porphyrin metabolism; Nitrogen metabolism
